Organism: Cryobacterium serini. Proteins placed by automatic annotation (unreviewed entries).

Sub-pathway: CDP-diacylglycerol from sn-glycerol 3-phosphate
Step 3 of 3: phosphatidate cytidylyltransferase (EC 2.7.7.41). Genes: E3T51_05910 (A0A4R9BQ47)
  a 1,2-diacyl-sn-glycero-3-phosphate + CTP + H(+) = a CDP-1,2-diacyl-sn-glycerol + diphosphate [RHEA:16229]

Pathway: CDP-diacylglycerol biosynthesis (phospholipid metabolism) in Cryobacterium serini.
